One subsystem of EMBL GEMs Streptococcus himalayensis HTS2, a genome-scale metabolic model of Streptococcus himalayensis HTS2: 5 reactions and 4 genes.
The model file names no subsystems; reactions are grouped by the subsystem or pathway that their identifiers have in BiGG, VMH, KEGG or MetaCyc, so a group may be only a fragment of its pathway.

- ATP + Deamino-NAD+ + L-Glutamine + H2O => AMP + L-Glutamate + H+ + NAD+ + Diphosphate in the cytosol. Nicotinate-mononucleotide adenylyltransferase (EC 6.3.5.1), encoded by WP_068990168.1.
- H2O + NMN => Phosphate + N Ribosylnicotinamide C11H15N2O5 in the cytosol. Nicotinamide ribonucleotide phosphohydrolase (EC 3.1.3.5), encoded by WP_068991879.1.
- Phosphate + N Ribosylnicotinamide C11H15N2O5 <=> H+ + Nicotinamide + Alpha-D-Ribose 1-phosphate in the cytosol. Purine nucleoside phosphorylase (EC 2.4.2.1), encoded by WP_068992455.1 or WP_068992458.1.
- ATP + Nicotinate D-ribonucleoside => ADP + H+ + Nicotinate D-ribonucleotide in the cytosol. Nicotinate D-ribonucleotide synthase (ATP) (EC 2.7.1.173), encoded by WP_068991879.1.
- H2O + Nicotinate D-ribonucleotide => Phosphate + Nicotinate D-ribonucleoside in the cytosol. 5'-nucleotidase (EC 3.1.3.5), encoded by WP_068991879.1.

Subsystem: NAD Metabolism